One subsystem of EMBL GEMs Chryseobacterium soli DSM 19298, a genome-scale metabolic model of Chryseobacterium soli DSM 19298: 3 reactions and 3 genes.
The model file names no subsystems; reactions are grouped by the subsystem or pathway that their identifiers have in BiGG, VMH, KEGG or MetaCyc, so a group may be only a fragment of its pathway.

reaction | equation | compartment | EC | gene rule | PMID
Glycine C acetyltransferase  irreversible | L-2-Amino-3-oxobutanoate + CoA → Acetyl-CoA + Glycine | cytosol | 2.3.1.37 | WP_034709482.1 | -
L-allo-Threonine Aldolase | L-Allo-threonine → Acetaldehyde + Glycine | cytosol | 4.1.2.5 | WP_034710023.1 | -
Threonine aldolase | L-Threonine → Acetaldehyde + Glycine | cytosol | 4.1.2.5 | WP_034710023.1 or WP_034711343.1 | -

Subsystem: Glycine, serine, alanine, and threonine metabolism